EMBL GEMs Megasphaera cerevisiae DSM 20462: Murein Recycling
Organism: Megasphaera cerevisiae DSM 20462
27 reactions and 14 genes.
The model file names no subsystems; reactions are grouped by the subsystem or pathway that their identifiers have in BiGG, VMH, KEGG or MetaCyc, so a group may be only a fragment of its pathway.

reaction | equation | compartment | EC | gene rule | PMID
ALAALAD_1: D alanine D alanine dipeptidase | D-Alanyl-D-alanine + H2O → 2 D-Alanine | periplasm | 3.4.13.22 | - | -
MDDEP4pp: Murein D,D-endopeptidase (murein4px4px4p) (periplasm) | H2O + Three disacharide linked murein units (tetrapeptide crosslinked tetrapeptide (A2pm->D-ala) & tetrapeptide corsslinked tetrapeptide (A2pm->D-ala)) (middle of chain) → Three disacharide linked murein units (tetrapeptide crosslinked tetrapeptide (A2pm->D-ala), one uncrosslinked tetrapaptide) (middle of chain) | periplasm | - | - | -
MLTGY4pp: Murein lytic transglycosylase (murein4px4p4p) (periplasm) | Three disacharide linked murein units (tetrapeptide crosslinked tetrapeptide (A2pm->D-ala), one uncrosslinked tetrapaptide) (middle of chain) → N-Acetyl-D-glucosamine(anhydrous)N-Acetylmuramyl-tetrapeptide + Two disacharide linked murein units, tetrapeptide corsslinked tetrapeptide (A2pm->D-ala) (middle of chain) | periplasm | - | B5D51_RS10175 or WP_078791658.1 or WP_078791684.1 | -
AGM4PApp: N-Acetyl-D-glucosamine(anhydrous)N-Acetylmuramyl-tetrapeptide amidase (periplasm) | N-Acetyl-D-glucosamine(anhydrous)N-Acetylmuramyl-tetrapeptide + H2O → L-alanine-D-glutamate-meso-2,6-diaminoheptanedioate-D-alanine + N-Acetyl-D-glucosamine(anhydrous)N-Acetylmuramic acid | periplasm | - | B5D51_RS03380 | -
4PEPTabcpp: Tetrapeptide (LalaDgluMdapDala) transport via ABC system (periplasm) | ATP [cytosol] + H2O [cytosol] + L-alanine-D-glutamate-meso-2,6-diaminoheptanedioate-D-alanine [periplasm] → L-alanine-D-glutamate-meso-2,6-diaminoheptanedioate-D-alanine [cytosol] + ADP [cytosol] + H+ [cytosol] + Phosphate [cytosol] | several | - | B5D51_RS05305 and B5D51_RS08500 and B5D51_RS13610 and B5D51_RS13625 and B5D51_RS08490 | -
4PCP: Tetrapeptide L,D-carboxypeptidase | L-alanine-D-glutamate-meso-2,6-diaminoheptanedioate-D-alanine + H2O → L-alanine-D-glutamate-meso-2,6-diaminoheptanedioate + D-Alanine | cytosol | - | WP_072061864.1 | -
UM3PL: UDP-N-acetylmuramate:L-alanyl-gamma-D-glutamyl-meso-diaminopimelate ligase | L-alanine-D-glutamate-meso-2,6-diaminoheptanedioate + ATP + UDP-N-acetylmuramate → ADP + H+ + Phosphate + UDP-N-acetylmuramoyl-L-alanyl-D-gamma-glutamyl-meso-2,6-diaminopimelate | cytosol | - | - | -
AGM4Pt2pp: GlcNAc-anhMurNAc tetrapeptide transport in via proton symport (periplasm) | N-Acetyl-D-glucosamine(anhydrous)N-Acetylmuramyl-tetrapeptide [periplasm] + H+ [periplasm] → N-Acetyl-D-glucosamine(anhydrous)N-Acetylmuramyl-tetrapeptide [cytosol] + H+ [cytosol] | several | - | - | -
AGM4PA: N-Acetyl-D-glucosamine(anhydrous)N-Acetylmuramyl-tetrapeptide amidase | N-Acetyl-D-glucosamine(anhydrous)N-Acetylmuramyl-tetrapeptide + H2O → L-alanine-D-glutamate-meso-2,6-diaminoheptanedioate-D-alanine + N-Acetyl-D-glucosamine(anhydrous)N-Acetylmuramic acid | cytosol | - | B5D51_RS03380 | -
AGMH: N-Acetyl-D-glucosamine(anhydrous)N-Acetylmuramyl beta -1,4-N-acetylglucosaminidase | N-Acetyl-D-glucosamine(anhydrous)N-Acetylmuramic acid + H2O → N-Acetyl-D-glucosamine + 1,6-anhydrous-N-Acetylmuramate | cytosol | - | B5D51_RS03330 | -
ACGAMK: N-acetylglucosamine kinase | N-Acetyl-D-glucosamine + ATP → N-Acetyl-D-glucosamine 6-phosphate + ADP + H+ | cytosol | 2.7.1.59 | - | -
ANHMK: 1,6-anhydrous-N-Acetylmuramate kinase | 1,6-anhydrous-N-Acetylmuramate + ATP + H2O → N-acetylmuramate 6-phosphate + ADP + H+ | cytosol | - | - | -
AGM4PCP: N-Acetyl-D-glucosamine(anhydrous)N-Acetylmuramyl-tetrapeptide L,D-carboxypeptidase | N-Acetyl-D-glucosamine(anhydrous)N-Acetylmuramyl-tetrapeptide + H2O → D-Alanine + N-Acetyl-D-glucosamine(anhydrous)N-Acetylmuramyl-tripeptide | cytosol | - | WP_072061864.1 | -
AGM3PA: N-Acetyl-D-glucosamine(anhydrous)N-Acetylmuramyl-tripeptide amidase | N-Acetyl-D-glucosamine(anhydrous)N-Acetylmuramyl-tripeptide + H2O → L-alanine-D-glutamate-meso-2,6-diaminoheptanedioate + N-Acetyl-D-glucosamine(anhydrous)N-Acetylmuramic acid | cytosol | - | B5D51_RS03380 | -
AGM3PH: N-Acetyl-D-glucosamine(anhydrous)N-Acetylmuramyl-tripeptide beta -1,4-N-acetylglucosaminidase | N-Acetyl-D-glucosamine(anhydrous)N-Acetylmuramyl-tripeptide + H2O → N-Acetyl-D-glucosamine + 1,6-anhydrous-N-Acetylmuramyl-tripeptide | cytosol | - | B5D51_RS03330 | -
AM3PA: Anhydrous-N-Acetylmuramyl-tripeptide amidase | 1,6-anhydrous-N-Acetylmuramyl-tripeptide + H2O → L-alanine-D-glutamate-meso-2,6-diaminoheptanedioate + 1,6-anhydrous-N-Acetylmuramate | cytosol | - | B5D51_RS03380 | -
AGM4PH: N-Acetyl-D-glucosamine(anhydrous)N-Acetylmuramyl-tetrapeptide beta -1,4-N-acetylglucosaminidase | N-Acetyl-D-glucosamine(anhydrous)N-Acetylmuramyl-tetrapeptide + H2O → N-Acetyl-D-glucosamine + 1,6-anhydrous-N-Acetylmuramyl-tetrapeptide | cytosol | - | B5D51_RS03330 | -
AM4PA: Anhydrous-N-Acetylmuramyl-tetrapeptide amidase | 1,6-anhydrous-N-Acetylmuramyl-tetrapeptide + H2O → L-alanine-D-glutamate-meso-2,6-diaminoheptanedioate-D-alanine + 1,6-anhydrous-N-Acetylmuramate | cytosol | - | B5D51_RS03380 | -
AM4PCP: Anhydrous-N-Acetylmuramyl-tetrapeptide L,D-carboxypeptidase | 1,6-anhydrous-N-Acetylmuramyl-tetrapeptide + H2O → D-Alanine + 1,6-anhydrous-N-Acetylmuramyl-tripeptide | cytosol | - | WP_072061864.1 | -
MDDEP1pp: Murein D,D-endopeptidase (murein4px4p) (periplasm) | H2O + Two disacharide linked murein units, tetrapeptide corsslinked tetrapeptide (A2pm->D-ala) (middle of chain) → Two linked disacharide tetrapeptide murein units (uncrosslinked, middle of chain) | periplasm | - | - | -
MLTGY1pp: Murein lytic transglycosylase (murein4p4p) (periplasm) | Two linked disacharide tetrapeptide murein units (uncrosslinked, middle of chain) → 2 N-Acetyl-D-glucosamine(anhydrous)N-Acetylmuramyl-tetrapeptide | periplasm | - | B5D51_RS10175 or WP_078791658.1 or WP_078791684.1 | -
MLDEP1pp: Murein L,D-endopeptidase (murein3px3p) (periplasm) | H2O + Two disacharide linked murein units, tripeptide crosslinked tripeptide (A2pm->A2pm) (middle of chain) → Two linked disacharide tripeptide murein units (uncrosslinked, middle of chain) | periplasm | - | B5D51_RS00125 or sppA or B5D51_RS04985 | -
MLTGY3pp: Murein lytic transglycosylase (murein3p3p) (periplasm) | Two linked disacharide tripeptide murein units (uncrosslinked, middle of chain) → 2 N-Acetyl-D-glucosamine(anhydrous)N-Acetylmuramyl-tripeptide | periplasm | - | B5D51_RS10175 or WP_078791658.1 or WP_078791684.1 | -
AGM3PApp: N-Acetyl-D-glucosamine(anhydrous)N-Acetylmuramyl-tripeptide amidase (periplasm) | N-Acetyl-D-glucosamine(anhydrous)N-Acetylmuramyl-tripeptide + H2O → L-alanine-D-glutamate-meso-2,6-diaminoheptanedioate + N-Acetyl-D-glucosamine(anhydrous)N-Acetylmuramic acid | periplasm | - | B5D51_RS03380 | -
3PEPTabcpp: Tripeptide (LalaDgluMdap) transport via ABC system (periplasm) | ATP [cytosol] + H2O [cytosol] + L-alanine-D-glutamate-meso-2,6-diaminoheptanedioate [periplasm] → L-alanine-D-glutamate-meso-2,6-diaminoheptanedioate [cytosol] + ADP [cytosol] + H+ [cytosol] + Phosphate [cytosol] | several | - | B5D51_RS05305 and B5D51_RS08500 and B5D51_RS13610 and B5D51_RS13625 and B5D51_RS08490 | -
MLDEP2pp: Murein L,D-endopeptidase (murein5px3p) (periplasm) | H2O + Two disacharide linked murein units, pentapeptide corsslinked tripeptide (A2pm->A2pm) (middle of chain) → Two linked disacharide pentapeptide and tripeptide murein units (uncrosslinked, middle of chain) | periplasm | - | B5D51_RS00125 or sppA or B5D51_RS04985 | -
MLTGY2pp: Murein lytic transglycosylase (murein4p3p) (periplasm) | Two linked disacharide tetrapeptide and tripeptide murein units (uncrosslinked, middle of chain) → N-Acetyl-D-glucosamine(anhydrous)N-Acetylmuramyl-tripeptide + N-Acetyl-D-glucosamine(anhydrous)N-Acetylmuramyl-tetrapeptide | periplasm | - | B5D51_RS10175 or WP_078791658.1 or WP_078791684.1 | -

Genes: B5D51_RS05305, B5D51_RS08500, B5D51_RS13610, B5D51_RS13625, B5D51_RS08490, WP_072061864.1, B5D51_RS03380, B5D51_RS03330, B5D51_RS00125, sppA, B5D51_RS04985, B5D51_RS10175, WP_078791658.1, WP_078791684.1